# Protein modification > phosphorylation > protein serine/threonine phosphatase superfamily > PPM/PP2C Mn/Mg-dependent phosphatase families > clade J phosphatase

Organism: Acer truncatum
Source: MapMan bin assignment (PLAZA 5.0)

Genes assigned to this bin (2):
- Atru.chr5.1517
- Atru.chr5.1516

Identifier: 18.4.25.2.10
Parent bin: Protein modification > phosphorylation > protein serine/threonine phosphatase superfamily > PPM/PP2C Mn/Mg-dependent phosphatase families
